L-proline degradation into L-glutamate in Runella rosea

Class: Amino-acid degradation. Proteins placed by automatic annotation (unreviewed entries).

Sub-pathway: L-glutamate from L-proline
Step 2 of 2: L-glutamate gamma-semialdehyde dehydrogenase (EC 1.2.1.88). Genes: pruA (DR864_16300, A0A344TSF5)
  L-glutamate 5-semialdehyde + NAD(+) + H2O = L-glutamate + NADH + 2 H(+) [RHEA:30235]
